Tricarboxylic acid cycle in Pelagicoccus albus

Class: Carbohydrate metabolism. Proteins placed by automatic annotation (unreviewed entries).

Sub-pathway: oxaloacetate from (S)-malate (quinone route)
Step 1 of 1: malate dehydrogenase (quinone) (EC 1.1.5.4). Genes: mqo (H5P27_02720, A0A7X1B5J4)
  (S)-malate + a quinone = a quinol + oxaloacetate [RHEA:46012]

Sub-pathway: isocitrate from oxaloacetate
Step 1 of 2: citrate synthase (unknown stereospecificity) (EC 2.3.3.16); citrate (Si)-synthase (EC 2.3.3.1). Genes: H5P27_09995 (A0A7X1B647)
  oxaloacetate + acetyl-CoA + H2O = citrate + CoA + H(+) [RHEA:16845]
Step 2 of 2: aconitate hydratase (EC 4.2.1.3). Genes: acnA (H5P27_07670, A0A7X1B5T5)
  citrate = D-threo-isocitrate [RHEA:10336]

Sub-pathway: succinate from succinyl-CoA (ligase route)
Step 1 of 1: succinate--CoA ligase (ADP-forming) (EC 6.2.1.5); succinate--CoA ligase (GDP-forming) (EC 6.2.1.4). Genes: sucD (H5P27_15285, A0A7X1E939), sucC (H5P27_15280, A0A7X1E9H2)
  succinate + ATP + CoA = succinyl-CoA + ADP + phosphate [RHEA:17661]
  GTP + succinate + CoA = succinyl-CoA + GDP + phosphate [RHEA:22120]
